Urate degradation in Rhinoptilus africanus

Class: Purine metabolism. Proteins placed by automatic annotation (unreviewed entries).

Sub-pathway: (S)-allantoin from urate
Step 1 of 3: factor independent urate hydroxylase (EC 1.7.3.3). Genes: Uox (RHIAFR_R08322, A0A7L1IID9)
  urate + O2 + H2O = 5-hydroxyisourate + H2O2 [RHEA:21368]
